MapMan bin: Cell cycle organisation > organellar DNA replication > RNA primer removal
Species: Trochodendron aralioides
Database: MapMan bin assignment (PLAZA 5.0)
Identifier: 13.5.6
Parent bin: Cell cycle organisation > organellar DNA replication
Child terms with annotated genes: Cell cycle organisation > organellar DNA replication > RNA primer removal > plastidial RNA exonuclease (1); Cell cycle organisation > organellar DNA replication > RNA primer removal > mitochondrial RNA exonuclease (1)

Cell cycle organisation > organellar DNA replication > RNA primer removal > plastidial RNA exonuclease (1):
- TAR381G0932

Cell cycle organisation > organellar DNA replication > RNA primer removal > mitochondrial RNA exonuclease (1):
- TAR362G0104
